A KEGG organism pathway
Organism: Bartonella grahamii (Prokaryotes > Bacteria > Alphaproteobacteria > Bartonella)
The steps and any description are KEGG's general ones. This genome's genes are matched to them by orthology.

## Interactions and regulation (reference wiring, genes placed by orthology)
* nifS1 activates moeB.

## Genes
* nifS1 (Bgr_10620): nitrogenase cofactor synthesis protein NifS1 [K04487; EC 2.8.1.7]
* trmU (Bgr_14380): tRNA (5-methylaminomethyl-2-thiouridylate)-methyltransferase [K00566; EC 2.8.1.13]
* moeB (Bgr_02490): molybdopterin biosynthesis protein MoeB [K21029; EC 2.7.7.80]
* thiS (Bgr_05700): thiamin biosynthesis protein ThiS [K03154]

This pathway is Sulfur relay system - Bartonella grahamii.
KEGG pathway bgr04122
Class: Genetic Information Processing > Folding, sorting and degradation

Ubiquitin and ubiquitin-like proteins (Ubls) are signalling messengers that control many cellular functions, such as cell proliferation, apoptosis, and DNA repair. It is suggested that Ub-protein modification evolved from prokaryotic sulfurtransfer systems. Molybdenum cofactor (Moco) and thiamin are sulfur-containing cofactors whose biosynthesis includes a key sulfur transfer step that uses unique sulfur carrier proteins, MoaD and ThiS. Ubiquitin, MoaD, and ThiS are all structurally related proteins whose C-termini are activated through adenylation by homologous E1-like enzymes. s2T biosynthesis may share similar chemistry with Moco and thiamin synthesis. In Saccharomyces cerevisiae, Urm1 and Uba4 function as part of a ubl protein conjugation system, though they have sequence homology to bacterial sulfur-transfer enzymes and the ability to function in sulfur transfer.
